PpGpp biosynthesis in Pseudomonas protegens Pf-5

Class: Purine metabolism. Proteins placed by automatic annotation (unreviewed entries).

Sub-pathway: ppGpp from GDP
Step 1 of 1: guanosine-3',5'-bis(diphosphate) 3'-diphosphatase (EC 3.1.7.2). Genes: spoT (PFL_6063, Q4K3R2)
  guanosine 3',5'-bis(diphosphate) + H2O = GDP + diphosphate + H(+) [RHEA:14253]
